Organism: Deinococcus puniceus. Proteins placed by automatic annotation (unreviewed entries).

Sub-pathway: L-homoserine from L-aspartate
Step 1 of 3: aspartate kinase (EC 2.7.2.4). Genes: SU48_07290 (A0A172T9W8)
  L-aspartate + ATP = 4-phospho-L-aspartate + ADP [RHEA:23776]
Step 2 of 3: aspartate-semialdehyde dehydrogenase (EC 1.2.1.11). Genes: asd (SU48_10775, A0A172TDA4)
  L-aspartate 4-semialdehyde + phosphate + NADP(+) = 4-phospho-L-aspartate + NADPH + H(+) [RHEA:24284]

Sub-pathway: L-methionine from L-homocysteine (MetH route)
Step 1 of 1: methionine synthase (EC 2.1.1.13). Genes: metH (SU48_09145, A0A172TAB8)
  (6S)-5-methyl-5,6,7,8-tetrahydrofolate + L-homocysteine = (6S)-5,6,7,8-tetrahydrofolate + L-methionine [RHEA:11172]

Sub-pathway: O-acetyl-L-homoserine from L-homoserine
Step 1 of 1: homoserine O-acetyltransferase (EC 2.3.1.31). Genes: metXA (SU48_12065, A0A172TBP1)
  L-homoserine + acetyl-CoA = O-acetyl-L-homoserine + CoA [RHEA:13701]

Not placed at a step:
Other members. Genes: SU48_04865 (A0A172T837)

Pathway: L-methionine biosynthesis via de novo pathway (amino-acid biosynthesis) in Deinococcus puniceus.
